TRNA-queuosine biosynthesis in Candidatus Sulfurimonas marisnigri

Class: tRNA modification. Proteins placed by automatic annotation (unreviewed entries).

Member: preQ1 synthase (EC 1.7.1.13). Genes: queF (HUE87_00025, A0A7S7RQJ0)
  7-aminomethyl-7-carbaguanine + 2 NADP(+) = 7-cyano-7-carbaguanine + 2 NADPH + 3 H(+) [RHEA:13409]
Member: tRNA-guanosine(34) preQ1 transglycosylase (EC 2.4.2.29). Genes: tgt (HUE87_05425, A0A7S7M220)
  7-aminomethyl-7-carbaguanine + guanosine(34) in tRNA = 7-aminomethyl-7-carbaguanosine(34) in tRNA + guanine [RHEA:24104]
Member: S-adenosylmethionine:tRNA ribosyltransferase-isomerase (EC 2.4.99.17). Genes: queA (HUE87_02755, A0A7S7M123)
  7-aminomethyl-7-carbaguanosine(34) in tRNA + S-adenosyl-L-methionine = epoxyqueuosine(34) in tRNA + adenine + L-methionine + 2 H(+) [RHEA:32155]
Member: epoxyqueuosine reductase (EC 1.17.99.6). Genes: queH (HUE87_09130, A0A7S7RRN6)
  epoxyqueuosine(34) in tRNA + AH2 = queuosine(34) in tRNA + A + H2O [RHEA:32159]
